Fatty acid beta-oxidation in Meleagris gallopavo

Class: Lipid metabolism. Proteins placed by automatic annotation (unreviewed entries).

Member: carnitine O-palmitoyltransferase (EC 2.3.1.21). Genes: CPT1A (G1NAY9)
  (R)-carnitine + hexadecanoyl-CoA = O-hexadecanoyl-(R)-carnitine + CoA [RHEA:12661]
Member: carnitine O-palmitoyltransferase (EC 2.3.1.21); carnitine O-octanoyltransferase (EC 2.3.1.137). Genes: CPT2 (G1NFI1)
  (R)-carnitine + hexadecanoyl-CoA = O-hexadecanoyl-(R)-carnitine + CoA [RHEA:12661]
  octanoyl-CoA + (R)-carnitine = O-octanoyl-(R)-carnitine + CoA [RHEA:17177]
  4,8-dimethylnonanoyl-CoA + (R)-carnitine = O-4,8-dimethylnonanoyl-(R)-carnitine + CoA [RHEA:44860]
  tetradecanoyl-CoA + (R)-carnitine = O-tetradecanoyl-(R)-carnitine + CoA [RHEA:44832]
  eicosanoyl-CoA + (R)-carnitine = O-eicosanoyl-(R)-carnitine + CoA [RHEA:44844]
  (9Z)-tetradecenoyl-CoA + (R)-carnitine = O-(9Z)-tetradecenoyl-(R)-carnitine + CoA [RHEA:44848]
  decanoyl-CoA + (R)-carnitine = O-decanoyl-(R)-carnitine + CoA [RHEA:44828]
  (R)-carnitine + octadecanoyl-CoA = O-octadecanoyl-(R)-carnitine + CoA [RHEA:44840]
  (R)-carnitine + (9Z)-octadecenoyl-CoA = O-(9Z)-octadecenoyl-(R)-carnitine + CoA [RHEA:44856]
  dodecanoyl-CoA + (R)-carnitine = O-dodecanoyl-R-carnitine + CoA [RHEA:40279]
  (5Z)-tetradecenoyl-CoA + (R)-carnitine = O-(5Z)-tetradecenoyl-(R)-carnitine + CoA [RHEA:44852]
Member: enoyl-CoA hydratase (EC 4.2.1.17); long-chain-3-hydroxyacyl-CoA dehydrogenase (EC 1.1.1.211). Genes: HADHA (A0A803YNH5)
  a (3S)-3-hydroxyacyl-CoA = a (2E)-enoyl-CoA + H2O [RHEA:16105]
  a 4-saturated-(3S)-3-hydroxyacyl-CoA = a (3E)-enoyl-CoA + H2O [RHEA:20724]
  (3S)-hydroxyhexadecanoyl-CoA + NAD(+) = 3-oxohexadecanoyl-CoA + NADH + H(+) [RHEA:31159]
  (3S)-hydroxydecanoyl-CoA + NAD(+) = 3-oxodecanoyl-CoA + NADH + H(+) [RHEA:31187]
  (3S)-hydroxyhexadecanoyl-CoA = (2E)-hexadecenoyl-CoA + H2O [RHEA:31163]
  (3S)-hydroxyoctanoyl-CoA + NAD(+) = 3-oxooctanoyl-CoA + NADH + H(+) [RHEA:31195]
  (3S)-3-hydroxydodecanoyl-CoA = (2E)-dodecenoyl-CoA + H2O [RHEA:31075]
  (3S)-hydroxyoctanoyl-CoA = (2E)-octenoyl-CoA + H2O [RHEA:31199]
  (3S)-hydroxytetradecanoyl-CoA + NAD(+) = 3-oxotetradecanoyl-CoA + NADH + H(+) [RHEA:31167]
  (3S)-3-hydroxydodecanoyl-CoA + NAD(+) = 3-oxododecanoyl-CoA + NADH + H(+) [RHEA:31179]
  1'-[1,2-di-(9Z,12Z-octadecadienoyl)-sn-glycero-3-phospho]-3'-[1-(9Z,12Z-octadecadienoyl)-sn-glycero-3-phospho]-glycerol + (9Z)-octadecenoyl-CoA = 1'-[1,2-di-(9Z,12Z-octadecadienoyl)-sn-glycero-3-phospho]-3'-[1-(9Z,12Z-octadecadienoyl)-2-(9Z-octadecenoyl)-sn-glycero-3-phospho]-glycerol + CoA [RHEA:43676]
  1'-[1,2-di-(9Z,12Z-octadecadienoyl)-sn-glycero-3-phospho]-3'-[1-(9Z,12Z-octadecadienoyl)-sn-glycero-3-phospho]-glycerol + hexadecanoyl-CoA = 1'-[1,2-di-(9Z,12Z-octadecadienoyl)-sn-glycero-3-phospho]-3'-[1-(9Z,12Z-octadecadienoyl)-2-hexadecanoyl-sn-glycero-3-phospho]-glycerol + CoA [RHEA:43680]
  1'-[1,2-di-(9Z,12Z-octadecadienoyl)-sn-glycero-3-phospho]-3'-[1-(9Z,12Z-octadecadienoyl)-sn-glycero-3-phospho]-glycerol + (9Z,12Z)-octadecadienoyl-CoA = 1',3'-bis-[1,2-di-(9Z,12Z-octadecadienoyl)-sn-glycero-3-phospho]-glycerol + CoA [RHEA:43672]
  a long-chain (3S)-3-hydroxy fatty acyl-CoA + NAD(+) = a long-chain 3-oxo-fatty acyl-CoA + NADH + H(+) [RHEA:52656]
Member: enoyl-CoA hydratase (EC 4.2.1.17); long-chain-3-hydroxyacyl-CoA dehydrogenase (EC 1.1.1.211). Genes: HADHA (G1NMS8)
  a (3S)-3-hydroxyacyl-CoA = a (2E)-enoyl-CoA + H2O [RHEA:16105]
  a 4-saturated-(3S)-3-hydroxyacyl-CoA = a (3E)-enoyl-CoA + H2O [RHEA:20724]
  (3S)-hydroxyhexadecanoyl-CoA + NAD(+) = 3-oxohexadecanoyl-CoA + NADH + H(+) [RHEA:31159]
  (3S)-hydroxydecanoyl-CoA + NAD(+) = 3-oxodecanoyl-CoA + NADH + H(+) [RHEA:31187]
  (3S)-hydroxyhexadecanoyl-CoA = (2E)-hexadecenoyl-CoA + H2O [RHEA:31163]
  (3S)-hydroxyoctanoyl-CoA + NAD(+) = 3-oxooctanoyl-CoA + NADH + H(+) [RHEA:31195]
  (3S)-hydroxytetradecanoyl-CoA + NAD(+) = 3-oxotetradecanoyl-CoA + NADH + H(+) [RHEA:31167]
  (3S)-3-hydroxydodecanoyl-CoA + NAD(+) = 3-oxododecanoyl-CoA + NADH + H(+) [RHEA:31179]
  (3S)-hydroxyoctanoyl-CoA = (2E)-octenoyl-CoA + H2O [RHEA:31199]
  (3S)-3-hydroxydodecanoyl-CoA = (2E)-dodecenoyl-CoA + H2O [RHEA:31075]
  a long-chain (3S)-3-hydroxy fatty acyl-CoA + NAD(+) = a long-chain 3-oxo-fatty acyl-CoA + NADH + H(+) [RHEA:52656]
  1'-[1,2-di-(9Z,12Z-octadecadienoyl)-sn-glycero-3-phospho]-3'-[1-(9Z,12Z-octadecadienoyl)-sn-glycero-3-phospho]-glycerol + (9Z,12Z)-octadecadienoyl-CoA = 1',3'-bis-[1,2-di-(9Z,12Z-octadecadienoyl)-sn-glycero-3-phospho]-glycerol + CoA [RHEA:43672]
  1'-[1,2-di-(9Z,12Z-octadecadienoyl)-sn-glycero-3-phospho]-3'-[1-(9Z,12Z-octadecadienoyl)-sn-glycero-3-phospho]-glycerol + hexadecanoyl-CoA = 1'-[1,2-di-(9Z,12Z-octadecadienoyl)-sn-glycero-3-phospho]-3'-[1-(9Z,12Z-octadecadienoyl)-2-hexadecanoyl-sn-glycero-3-phospho]-glycerol + CoA [RHEA:43680]
  1'-[1,2-di-(9Z,12Z-octadecadienoyl)-sn-glycero-3-phospho]-3'-[1-(9Z,12Z-octadecadienoyl)-sn-glycero-3-phospho]-glycerol + (9Z)-octadecenoyl-CoA = 1'-[1,2-di-(9Z,12Z-octadecadienoyl)-sn-glycero-3-phospho]-3'-[1-(9Z,12Z-octadecadienoyl)-2-(9Z-octadecenoyl)-sn-glycero-3-phospho]-glycerol + CoA [RHEA:43676]
Member: carnitine O-octanoyltransferase (EC 2.3.1.137). Genes: CROT (G1N7V6)
  octanoyl-CoA + (R)-carnitine = O-octanoyl-(R)-carnitine + CoA [RHEA:17177]
  4,8-dimethylnonanoyl-CoA + (R)-carnitine = O-4,8-dimethylnonanoyl-(R)-carnitine + CoA [RHEA:44860]
Member: 3-hydroxyacyl-CoA dehydrogenase (EC 1.1.1.35); enoyl-CoA hydratase (EC 4.2.1.17); Delta(3)-Delta(2)-enoyl-CoA isomerase (EC 5.3.3.8). Genes: EHHADH (G1MTQ9)
  a (3S)-3-hydroxyacyl-CoA + NAD(+) = a 3-oxoacyl-CoA + NADH + H(+) [RHEA:22432]
  a 4-saturated-(3S)-3-hydroxyacyl-CoA = a (3E)-enoyl-CoA + H2O [RHEA:20724]
  a (3E)-enoyl-CoA = a 4-saturated (2E)-enoyl-CoA [RHEA:45228]
  a (3Z)-enoyl-CoA = a 4-saturated (2E)-enoyl-CoA [RHEA:45900]
  (3S)-hydroxyhexadecanoyl-CoA + NAD(+) = 3-oxohexadecanoyl-CoA + NADH + H(+) [RHEA:31159]
  (3S)-hydroxyhexanoyl-CoA = (2E)-hexenoyl-CoA + H2O [RHEA:30547]
  (3S)-hydroxydecanoyl-CoA = (2E)-decenoyl-CoA + H2O [RHEA:31191]
  (3S)-hydroxydecanoyl-CoA + NAD(+) = 3-oxodecanoyl-CoA + NADH + H(+) [RHEA:31187]
  (3E)-decenoyl-CoA = (2E)-decenoyl-CoA [RHEA:45752]
  (3E)-hexenoyl-CoA = (2E)-hexenoyl-CoA [RHEA:45736]
  (3S)-hydroxyhexadecanoyl-CoA = (2E)-hexadecenoyl-CoA + H2O [RHEA:31163]
  (3Z)-hexenoyl-CoA = (2E)-hexenoyl-CoA [RHEA:45748]
  (3E,5Z)-tetradecadienoyl-CoA = (2E,5Z)-tetradecadienoyl-CoA [RHEA:47464]
  (3E,5Z)-octadienoyl-CoA = (2E,5Z)-octadienoyl-CoA [RHEA:49932]
  (3S)-hydroxyhexadecanedioyl-CoA + NAD(+) = 3-oxohexadecanedioyl-CoA + NADH + H(+) [RHEA:40267]
  (2E)-hexadecenedioyl-CoA + H2O = (3S)-hydroxyhexadecanedioyl-CoA [RHEA:40259]
  (2S,3S)-3-hydroxy-2-methylbutanoyl-CoA = (2E)-2-methylbut-2-enoyl-CoA + H2O [RHEA:31119]
Member: 3-hydroxyacyl-CoA dehydrogenase (EC 1.1.1.35); enoyl-CoA hydratase (EC 4.2.1.17); Delta(3)-Delta(2)-enoyl-CoA isomerase (EC 5.3.3.8). Genes: EHHADH (A0A803YBY2)
  a (3S)-3-hydroxyacyl-CoA + NAD(+) = a 3-oxoacyl-CoA + NADH + H(+) [RHEA:22432]
  a 4-saturated-(3S)-3-hydroxyacyl-CoA = a (3E)-enoyl-CoA + H2O [RHEA:20724]
  a (3E)-enoyl-CoA = a 4-saturated (2E)-enoyl-CoA [RHEA:45228]
  a (3Z)-enoyl-CoA = a 4-saturated (2E)-enoyl-CoA [RHEA:45900]
  (3S)-hydroxyhexadecanoyl-CoA + NAD(+) = 3-oxohexadecanoyl-CoA + NADH + H(+) [RHEA:31159]
  (3S)-hydroxyhexanoyl-CoA = (2E)-hexenoyl-CoA + H2O [RHEA:30547]
  (3S)-hydroxydecanoyl-CoA = (2E)-decenoyl-CoA + H2O [RHEA:31191]
  (3S)-hydroxydecanoyl-CoA + NAD(+) = 3-oxodecanoyl-CoA + NADH + H(+) [RHEA:31187]
  (3E)-decenoyl-CoA = (2E)-decenoyl-CoA [RHEA:45752]
  (3E)-hexenoyl-CoA = (2E)-hexenoyl-CoA [RHEA:45736]
  (3S)-hydroxyhexadecanoyl-CoA = (2E)-hexadecenoyl-CoA + H2O [RHEA:31163]
  (3Z)-hexenoyl-CoA = (2E)-hexenoyl-CoA [RHEA:45748]
  (3E,5Z)-octadienoyl-CoA = (2E,5Z)-octadienoyl-CoA [RHEA:49932]
  (3E,5Z)-tetradecadienoyl-CoA = (2E,5Z)-tetradecadienoyl-CoA [RHEA:47464]
  (3S)-hydroxyhexadecanedioyl-CoA + NAD(+) = 3-oxohexadecanedioyl-CoA + NADH + H(+) [RHEA:40267]
  (2S,3S)-3-hydroxy-2-methylbutanoyl-CoA = (2E)-2-methylbut-2-enoyl-CoA + H2O [RHEA:31119]
  (2E)-hexadecenedioyl-CoA + H2O = (3S)-hydroxyhexadecanedioyl-CoA [RHEA:40259]
Member: 3-hydroxyacyl-CoA dehydrogenase (EC 1.1.1.35); enoyl-CoA hydratase (EC 4.2.1.17); Delta(3)-Delta(2)-enoyl-CoA isomerase (EC 5.3.3.8). Genes: EHHADH (A0A803YH97)
  a (3S)-3-hydroxyacyl-CoA + NAD(+) = a 3-oxoacyl-CoA + NADH + H(+) [RHEA:22432]
  a 4-saturated-(3S)-3-hydroxyacyl-CoA = a (3E)-enoyl-CoA + H2O [RHEA:20724]
  a (3E)-enoyl-CoA = a 4-saturated (2E)-enoyl-CoA [RHEA:45228]
  a (3Z)-enoyl-CoA = a 4-saturated (2E)-enoyl-CoA [RHEA:45900]
  (3S)-hydroxyhexadecanoyl-CoA + NAD(+) = 3-oxohexadecanoyl-CoA + NADH + H(+) [RHEA:31159]
  (3S)-hydroxyhexanoyl-CoA = (2E)-hexenoyl-CoA + H2O [RHEA:30547]
  (3S)-hydroxydecanoyl-CoA = (2E)-decenoyl-CoA + H2O [RHEA:31191]
  (3S)-hydroxydecanoyl-CoA + NAD(+) = 3-oxodecanoyl-CoA + NADH + H(+) [RHEA:31187]
  (3E)-decenoyl-CoA = (2E)-decenoyl-CoA [RHEA:45752]
  (3E)-hexenoyl-CoA = (2E)-hexenoyl-CoA [RHEA:45736]
  (3S)-hydroxyhexadecanoyl-CoA = (2E)-hexadecenoyl-CoA + H2O [RHEA:31163]
  (3E,5Z)-tetradecadienoyl-CoA = (2E,5Z)-tetradecadienoyl-CoA [RHEA:47464]
  (3E,5Z)-octadienoyl-CoA = (2E,5Z)-octadienoyl-CoA [RHEA:49932]
  (3Z)-hexenoyl-CoA = (2E)-hexenoyl-CoA [RHEA:45748]
  (2E)-hexadecenedioyl-CoA + H2O = (3S)-hydroxyhexadecanedioyl-CoA [RHEA:40259]
  (3S)-hydroxyhexadecanedioyl-CoA + NAD(+) = 3-oxohexadecanedioyl-CoA + NADH + H(+) [RHEA:40267]
  (2S,3S)-3-hydroxy-2-methylbutanoyl-CoA = (2E)-2-methylbut-2-enoyl-CoA + H2O [RHEA:31119]
Member: 3-hydroxyacyl-CoA dehydrogenase (EC 1.1.1.35); enoyl-CoA hydratase (EC 4.2.1.17); Delta(3)-Delta(2)-enoyl-CoA isomerase (EC 5.3.3.8). Genes: EHHADH (A0A803XRP9)
  a (3S)-3-hydroxyacyl-CoA + NAD(+) = a 3-oxoacyl-CoA + NADH + H(+) [RHEA:22432]
  a 4-saturated-(3S)-3-hydroxyacyl-CoA = a (3E)-enoyl-CoA + H2O [RHEA:20724]
  a (3E)-enoyl-CoA = a 4-saturated (2E)-enoyl-CoA [RHEA:45228]
  a (3Z)-enoyl-CoA = a 4-saturated (2E)-enoyl-CoA [RHEA:45900]
  (3S)-hydroxyhexadecanoyl-CoA + NAD(+) = 3-oxohexadecanoyl-CoA + NADH + H(+) [RHEA:31159]
  (3S)-hydroxyhexanoyl-CoA = (2E)-hexenoyl-CoA + H2O [RHEA:30547]
  (3S)-hydroxydecanoyl-CoA = (2E)-decenoyl-CoA + H2O [RHEA:31191]
  (3S)-hydroxydecanoyl-CoA + NAD(+) = 3-oxodecanoyl-CoA + NADH + H(+) [RHEA:31187]
  (3E)-decenoyl-CoA = (2E)-decenoyl-CoA [RHEA:45752]
  (3E)-hexenoyl-CoA = (2E)-hexenoyl-CoA [RHEA:45736]
  (3S)-hydroxyhexadecanoyl-CoA = (2E)-hexadecenoyl-CoA + H2O [RHEA:31163]
  (3E,5Z)-octadienoyl-CoA = (2E,5Z)-octadienoyl-CoA [RHEA:49932]
  (3Z)-hexenoyl-CoA = (2E)-hexenoyl-CoA [RHEA:45748]
  (3E,5Z)-tetradecadienoyl-CoA = (2E,5Z)-tetradecadienoyl-CoA [RHEA:47464]
  (3S)-hydroxyhexadecanedioyl-CoA + NAD(+) = 3-oxohexadecanedioyl-CoA + NADH + H(+) [RHEA:40267]
  (2E)-hexadecenedioyl-CoA + H2O = (3S)-hydroxyhexadecanedioyl-CoA [RHEA:40259]
  (2S,3S)-3-hydroxy-2-methylbutanoyl-CoA = (2E)-2-methylbut-2-enoyl-CoA + H2O [RHEA:31119]
